Chlorocyclohexane and chlorobenzene degradation - Alicyclobacillus mengziensis
KEGG pathway afx00361
Organism: Alicyclobacillus mengziensis (Prokaryotes > Bacteria > Bacilli > Alicyclobacillus)
Genes are placed on KEGG's reference pathway by orthology. The organism may not use every step.
Class: Metabolism > Xenobiotics biodegradation and metabolism

Reactions:
* 2,5-Dichloro-carboxymethylenebut-2-en-4-olide => 2,5-Dichloro-4-oxohex-2-enedioate. 2,5-Dichloro-carboxymethylenebut-2-en-4-olide + H2O <=> 2,5-Dichloro-4-oxohex-2-enedioate (R06835, EC 3.1.1.45). Catalysed by carboxymethylenebutenolidase: JZ786_03695.
* Chloroacetic acid => Glycolate. Chloroacetic acid + H2O <=> Glycolate + Hydrochloric acid (R05287, EC 3.8.1.2). Catalysed by 2-haloacid dehalogenase: JZ786_08485.
* cis-2-Chloro-4-carboxymethylenebut-2-en-1,4-olide => 2-Chloromaleylacetate. cis-2-Chloro-4-carboxymethylenebut-2-en-1,4-olide + H2O <=> 2-Chloromaleylacetate (R05511, EC 3.1.1.45). Catalysed by carboxymethylenebutenolidase: JZ786_03695.
* trans-4-Carboxymethylenebut-2-en-4-olide => 2-Maleylacetate. trans-4-Carboxymethylenebut-2-en-4-olide + H2O <=> 2-Maleylacetate (R06838, EC 3.1.1.45). Catalysed by carboxymethylenebutenolidase: JZ786_03695.
* cis-4-Carboxymethylenebut-2-en-4-olide => 2-Maleylacetate. cis-4-Carboxymethylenebut-2-en-4-olide + H2O <=> 2-Maleylacetate (R03893, EC 3.1.1.45). Catalysed by carboxymethylenebutenolidase: JZ786_03695.
* Protoanemonin => cis-Acetylacrylate. Protoanemonin + H2O <=> cis-Acetylacrylate (R05510, EC 3.1.1.45). Catalysed by carboxymethylenebutenolidase: JZ786_03695.
* 2,3,5-Trichlorodienelactone => 2,3,5-Trichloromaleylacetate. 2,3,5-Trichlorodienelactone + H2O <=> 2,3,5-Trichloromaleylacetate (R09136, EC 3.1.1.45). Catalysed by carboxymethylenebutenolidase: JZ786_03695.
